L-leucine biosynthesis in Arthrobacter cupressi

Class: Amino-acid biosynthesis. Proteins placed by automatic annotation (unreviewed entries).

Sub-pathway: L-leucine from 3-methyl-2-oxobutanoate
Step 1 of 4: 2-isopropylmalate synthase (EC 2.3.3.13). Genes: leuA (SAMN05216555_11769, A0A1G8WWI4)
  3-methyl-2-oxobutanoate + acetyl-CoA + H2O = (2S)-2-isopropylmalate + CoA + H(+) [RHEA:21524]
Step 2 of 4: 3-isopropylmalate dehydratase (EC 4.2.1.33). Genes: leuD (SAMN05216555_11213, A0A1G8UIP8), leuC (SAMN05216555_11212, A0A1G8UK64)
  (2R,3S)-3-isopropylmalate = (2S)-2-isopropylmalate [RHEA:32287]
Step 3 of 4: 3-isopropylmalate dehydrogenase (EC 1.1.1.85). Genes: leuB (SAMN05216555_111139, A0A1G8UB75)
  (2R,3S)-3-isopropylmalate + NAD(+) = 4-methyl-2-oxopentanoate + CO2 + NADH [RHEA:32271]
Step 4 of 4: branched-chain-amino-acid transaminase (EC 2.6.1.42). Genes: SAMN05216555_111140 (A0A1G8UBB2)
  L-isoleucine + 2-oxoglutarate = (S)-3-methyl-2-oxopentanoate + L-glutamate [RHEA:24801]
  L-valine + 2-oxoglutarate = 3-methyl-2-oxobutanoate + L-glutamate [RHEA:24813]
  L-leucine + 2-oxoglutarate = 4-methyl-2-oxopentanoate + L-glutamate [RHEA:18321]
